MapMan bin: Cell wall organisation > pectin > rhamnogalacturonan II > biosynthesis > 2-keto-3-deoxymanno-octulosonic acid (KDO) biosynthesis > D-arabinose-5-phosphate isomerase
Species: Pisum sativum
Database: MapMan bin assignment (PLAZA 5.0)
Identifier: 21.3.3.1.2.1
Parent bin: Cell wall organisation > pectin > rhamnogalacturonan II > biosynthesis > 2-keto-3-deoxymanno-octulosonic acid (KDO) biosynthesis

Genes assigned to this bin (1):
- Psat3g056800
